D-glucarate degradation in Caenimonas sedimenti

Class: Carbohydrate acid metabolism. Proteins placed by automatic annotation (unreviewed entries).

Sub-pathway: 2,5-dioxopentanoate from D-glucarate
Step 1 of 2: glucarate dehydratase (EC 4.2.1.40). Genes: gudD (FN976_00905, A0A562ZX18)
  D-glucarate = 5-dehydro-4-deoxy-D-glucarate + H2O [RHEA:14573]
Step 2 of 2: 5-dehydro-4-deoxyglucarate dehydratase (EC 4.2.1.41). Genes: kdgD (FN976_07005, A0A562ZV19), kdgD (FN976_00920, A0A562ZWZ3)
  5-dehydro-4-deoxy-D-glucarate + H(+) = 2,5-dioxopentanoate + CO2 + H2O [RHEA:24608]
